One subsystem of EMBL GEMs Thaumasiovibrio subtropicus C4V358, a genome-scale metabolic model of Thaumasiovibrio subtropicus C4V358: 7 reactions and 6 genes.
The model file names no subsystems; reactions are grouped by the subsystem or pathway that their identifiers have in BiGG, VMH, KEGG or MetaCyc, so a group may be only a fragment of its pathway.

- H2O + 2-Methylprop-2-enoyl-CoA → (S)-3-Hydroxyisobutyryl-CoA in the cytosol. 3-hydroxyacyl-CoA dehydratase (3-hydroxyisobutyryl-CoA) (mitochondria) (EC 4.2.1.17), no gene assigned.
- H2O + Trans-2-Methylbut-2-enoyl-CoA ⇌ (S)-3-Hydroxy-2-methylbutyryl-CoA in the cytosol. 2 Methylprop 2 enoyl CoA  2 Methylbut 2 enoyl CoA (EC 4.2.1.17), encoded by WP_087018687.1.
- NAD+ + (S)-3-Hydroxy-2-methylbutyryl-CoA ⇌ H+ + NADH + 2-Methyl-3-acetoacetyl-CoA in the cytosol. 3 hydroxyacyl CoA dehydrogenase  2 Methylacetoacetyl CoA (EC 1.1.1.35), no gene assigned.
- CoA + 2-Methyl-3-acetoacetyl-CoA → Acetyl-CoA + Propanoyl-CoA in the cytosol. 2-Methylacetyl-CoA thiolase (EC 2.3.1.9), encoded by WP_087019542.1.
- 4-Methyl-2-oxopentanoate + CoA + NAD+ → CO2 + NADH + Isovaleryl-CoA in the cytosol. 2-oxoisovalerate dehydrogenase (acylating; 4-methyl-2-oxopentaoate) (EC 1.2.1.25), encoded by WP_087017619.1 and WP_087018610.1 and WP_087018612.1 and WP_087018684.1.
- 3-Methyl-2-oxobutanoate + CoA + NAD+ → CO2 + NADH + Isobutyryl-CoA in the cytosol. 2-oxoisovalerate dehydrogenase (acylating; 3-methyl-2-oxobutanoate) (EC 1.2.1.25), encoded by WP_087017619.1 and WP_087018610.1 and WP_087018612.1 and WP_087018684.1.
- (S)-3-Methyl-2-oxopentanoate + CoA + NAD+ → CO2 + NADH + 2-Methylbutanoyl-CoA in the cytosol. 2-oxoisovalerate dehydrogenase (acylating; 3-methyl-2-oxopentanoate) (EC 1.2.1.25), encoded by WP_087017619.1 and WP_087018610.1 and WP_087018612.1 and WP_087018684.1.

Genes: WP_087018687.1, WP_087019542.1, WP_087017619.1, WP_087018610.1, WP_087018612.1, WP_087018684.1

Subsystem: Valine, leucine and isoleucine degradation